A KEGG organism pathway
Organism: Microvirga terrae (Prokaryotes > Bacteria > Alphaproteobacteria > Microvirga)
Derived from the reference map by orthology, which does not show that the pathway is active here.
Only part of this genome's gene assignments is listed here.

## Reaction sequence 1
Step 1: L-Aspartate => 4-Phospho-L-aspartate. ATP + L-Aspartate <=> ADP + 4-Phospho-L-aspartate (R00480, EC 2.7.2.4). Catalysed by aspartate kinase: HPT29_002985.
Step 2: 4-Phospho-L-aspartate => L-Aspartate 4-semialdehyde. L-Aspartate 4-semialdehyde + Orthophosphate + NADP+ <=> 4-Phospho-L-aspartate + NADPH + H+ (R02291, EC 1.2.1.11). Catalysed by aspartate-semialdehyde dehydrogenase: HPT29_001570.
Step 3: L-Aspartate 4-semialdehyde <=> L-Homoserine. L-Homoserine + NAD+ <=> L-Aspartate 4-semialdehyde + NADH + H+ (R01773, EC 1.1.1.3). Catalysed by homoserine dehydrogenase: HPT29_014255. Alternatively: L-Homoserine + NADP+ <=> L-Aspartate 4-semialdehyde + NADPH + H+ (R01775, EC 1.1.1.3). Catalysed by homoserine dehydrogenase: HPT29_014255.
Step 4: L-Homoserine => O-Phospho-L-homoserine. ATP + L-Homoserine <=> ADP + O-Phospho-L-homoserine (R01771, EC 2.7.1.39). Catalysed by homoserine kinase type II: HPT29_019390.
Step 5: O-Phospho-L-homoserine => L-Threonine. O-Phospho-L-homoserine + H2O <=> L-Threonine + Orthophosphate (R01466, EC 4.2.3.1). Catalysed by threonine synthase: HPT29_004625, thrC (HPT29_019355).

## Reaction sequence 2
Step 1: 3-Phospho-D-glycerate <=> 3-Phosphonooxypyruvate. 3-Phospho-D-glycerate + NAD+ <=> 3-Phosphonooxypyruvate + NADH + H+ (R01513, EC 1.1.1.95). Catalysed by D-3-phosphoglycerate dehydrogenase / 2-oxoglutarate reductase: serA (HPT29_008095), serA (HPT29_021645), HPT29_022770.
Step 2: 3-Phosphonooxypyruvate <=> O-Phospho-L-serine. O-Phospho-L-serine + 2-Oxoglutarate <=> 3-Phosphonooxypyruvate + L-Glutamate (R04173, EC 2.6.1.52). Catalysed by phosphoserine aminotransferase: HPT29_021650.
Step 3: O-Phospho-L-serine => L-Serine. O-Phospho-L-serine + H2O <=> L-Serine + Orthophosphate (R00582, EC 3.1.3.3). Catalysed by phosphoserine phosphatase: serB (HPT29_007665).

## Reaction sequence 3
Step 1: Glycine + Lipoylprotein <=> [Protein]-S8-aminomethyldihydrolipoyllysine + CO2 (R03425, EC 1.4.4.2). Catalysed by glycine cleavage system P protein (glycine dehydrogenase) subunit 1: gcvPA (HPT29_019275); glycine cleavage system P protein (glycine dehydrogenase) subunit 2: gcvPB (HPT29_019270).
Step 2: [Protein]-S8-aminomethyldihydrolipoyllysine + Tetrahydrofolate <=> Dihydrolipoylprotein + 5,10-Methylenetetrahydrofolate + Ammonia (R04125, EC 2.1.2.10). Catalysed by glycine cleavage system T protein (aminomethyltransferase): gcvT (HPT29_019290).
Step 3: Dihydrolipoylprotein => Lipoylprotein. Dihydrolipoylprotein + NAD+ <=> Lipoylprotein + NADH + H+ (R03815, EC 1.8.1.4). Catalysed by dihydrolipoyl dehydrogenase: lpdA (HPT29_002370), lpdA (HPT29_004180), lpdA (HPT29_012990).
Step 4: From the substrate of step 2: Glycine + Tetrahydrofolate => Ammonia + 5,10-Methylenetetrahydrofolate. Glycine + Tetrahydrofolate + NAD+ <=> 5,10-Methylenetetrahydrofolate + Ammonia + CO2 + NADH + H+ (R01221, EC 1.4.1.27). Catalysed by glycine cleavage system P protein (glycine dehydrogenase) subunit 1: gcvPA; glycine cleavage system P protein (glycine dehydrogenase) subunit 2: gcvPB; dihydrolipoyl dehydrogenase: lpdA; glycine cleavage system T protein (aminomethyltransferase): gcvT; glycine cleavage system H protein: gcvH (HPT29_019285).

## Reaction sequence 4
Step 1: L-Serine + L-Homocysteine => L-Cystathionine. L-Serine + L-Homocysteine <=> L-Cystathionine + H2O (R01290, EC 4.2.1.22). Catalysed by cystathionine beta-synthase: HPT29_016560.
Step 2: L-Cystathionine <=> L-Cysteine. L-Cystathionine + H2O <=> L-Cysteine + Ammonia + 2-Oxobutanoate (R01001, EC 4.4.1.1). Catalysed by cystathionine gamma-lyase: HPT29_016565.

## Reaction sequence 5 (genes listed for only part of it)
Step 1: Betaine => N,N-Dimethylglycine. Reaction R13016.
Step 2: N,N-Dimethylglycine => Sarcosine. Reaction R01564 or R01565 or R13028.
Step 3: Sarcosine => Glycine. Sarcosine + H2O + Oxygen <=> Glycine + Formaldehyde + Hydrogen peroxide (R00610, EC 1.5.3.1). Catalysed by sarcosine oxidase: solA (HPT29_016275), solA (HPT29_022945).
Step 4: Glycine <=> L-Serine. 5,10-Methylenetetrahydrofolate + Glycine + H2O <=> Tetrahydrofolate + L-Serine (R00945, EC 2.1.2.1). Catalysed by glycine hydroxymethyltransferase: HPT29_012570.
Step 5: L-Serine => Pyruvate. L-Serine <=> Pyruvate + Ammonia (R00220, EC 4.3.1.17, 4.3.1.19). Catalysed by L-serine dehydratase: HPT29_014950; threonine dehydratase: HPT29_001590, HPT29_008075, HPT29_012540, HPT29_014440.

## Further reactions
- L-Threonine <=> Glycine. L-Threonine <=> Glycine + Acetaldehyde (R00751, EC 4.1.2.48). Catalysed by threonine aldolase: HPT29_022065.
- Aminoacetone => Methylglyoxal. Aminoacetone + H2O + Oxygen <=> Methylglyoxal + Ammonia + Hydrogen peroxide (R02529, EC 1.4.3.4). Catalysed by monoamine oxidase: HPT29_014870.
- Glycine => 5-Aminolevulinate. Succinyl-CoA + Glycine <=> 5-Aminolevulinate + CoA + CO2 (R00830, EC 2.3.1.37). Catalysed by 5-aminolevulinate synthase: hemA (HPT29_020700), hemA (HPT29_027315).
- Glycine <=> L-Allothreonine. L-Allothreonine <=> Glycine + Acetaldehyde (R06171, EC 4.1.2.48). Catalysed by threonine aldolase: HPT29_022065.
- L-Threonine => 2-Oxobutanoate. L-Threonine <=> 2-Oxobutanoate + Ammonia (R00996, EC 4.3.1.19). Catalysed by threonine dehydratase: HPT29_001590, HPT29_008075, HPT29_012540, HPT29_014440.
- L-Serine <=> D-Serine (R00589, EC 5.1.1.10). Catalysed by amino-acid racemase: HPT29_020970.
- L-Serine => L-Cysteine. L-Serine + Hydrogen sulfide <=> L-Cysteine + H2O (R00891, EC 4.2.1.22). Catalysed by cystathionine beta-synthase: HPT29_016560.
- L-Serine => Phosphatidylserine. CDP-diacylglycerol + L-Serine <=> CMP + Phosphatidylserine (R01800, EC 2.7.8.8). Catalysed by CDP-diacylglycerol---serine O-phosphatidyltransferase: HPT29_016770.
- L-Serine => L-Tryptophan. L-Serine + Indoleglycerol phosphate <=> L-Tryptophan + D-Glyceraldehyde 3-phosphate + H2O (R02722, EC 4.2.1.20). Catalysed by tryptophan synthase alpha chain: trpA (HPT29_024590); tryptophan synthase beta chain: trpB (HPT29_024595).
- D-Glycerate <=> Hydroxypyruvate. D-Glycerate + NAD+ <=> Hydroxypyruvate + NADH + H+ (R01388, EC 1.1.1.29, 1.1.1.81). Catalysed by glycerate dehydrogenase: HPT29_022745; glyoxylate/hydroxypyruvate reductase: HPT29_005585.
- D-Glycerate <=> Hydroxypyruvate. D-Glycerate + NADP+ <=> Hydroxypyruvate + NADPH + H+ (R01392, EC 1.1.1.79, 1.1.1.81). Catalysed by glyoxylate/hydroxypyruvate reductase: HPT29_005585.
- D-Glycerate => 2-Phospho-D-glycerate. D-Glycerate + ATP <=> 2-Phospho-D-glycerate + ADP (R08572, EC 2.7.1.165). Catalysed by glycerate 2-kinase: HPT29_006245.
- 2-Phospho-D-glycerate <=> 3-Phospho-D-glycerate (R01518, EC 5.4.2.11). Catalysed by 2,3-bisphosphoglycerate-dependent phosphoglycerate mutase: HPT29_005185.

Name of this pathway: Glycine, serine and threonine metabolism - Microvirga terrae
KEGG pathway mtez00260
Class: Metabolism > Amino acid metabolism

Serine is derived from 3-phospho-D-glycerate, an intermediate of glycolysis, and glycine is derived from serine. Threonine is an essential amino acid, which animals cannot synthesize. In bacteria and plants, threonine is derived from aspartate.

## Modules complete in this genome
- Serine biosynthesis, glycerate-3P => serine (M00020)
- Cysteine biosynthesis, homocysteine + serine => cysteine (M00338)
- Threonine biosynthesis, aspartate => homoserine => threonine (M00018)
- Glycine cleavage system (M00621)
